Cell Envelope Biosynthesis in Woodsholea maritima DSM 17123
Subsystem of EMBL GEMs Woodsholea maritima DSM 17123, a genome-scale metabolic model of Woodsholea maritima DSM 17123. It holds 113 reactions and 43 genes.
The model file names no subsystems; reactions are grouped by the subsystem or pathway that their identifiers have in BiGG, VMH, KEGG or MetaCyc, so a group may be only a fragment of its pathway.

1. 3-oxoacyl-[acyl-carrier-protein] reductase (n-C4:0) (3OAR40), EC 1.1.1.100
   Acetoacetyl-ACP + H+ + Nicotinamide adenine dinucleotide phosphate - reduced ⇌ (3R)-3-Hydroxyacyl-[acyl-carrier protein] + Nicotinamide adenine dinucleotide phosphate  (cytosol)
   Genes: WP_019960690.1 or WP_019960925.1 or WP_019961624.1 or WP_019962062.1

2. 3-hydroxyacyl-[acyl-carrier-protein] dehydratase (n-C4:0) (3HAD40), EC 4.2.1.58
   (3R)-3-Hydroxyacyl-[acyl-carrier protein] → But-2-enoyl-[acyl-carrier protein] + H2O  (cytosol)
   Genes: WP_019960357.1

3. Enoyl-[acyl-carrier-protein] reductase (NADH) (n-C4:0) (EAR40x), EC 2.3.1.-
   But-2-enoyl-[acyl-carrier protein] + H+ + Nicotinamide adenine dinucleotide - reduced → Butyryl-ACP (n-C4:0ACP) + Nicotinamide adenine dinucleotide  (cytosol)
   Genes: WP_019960360.1

4. 3-oxoacyl-[acyl-carrier-protein] synthase (n-C6:0) (3OAS60), EC 2.3.1.86
   Butyryl-ACP (n-C4:0ACP) + H+ + Malonyl-[acyl-carrier protein] → 3-Oxohexanoyl-[acyl-carrier protein] + Acyl carrier protein + CO2  (cytosol)
   Genes: WP_019960358.1 or WP_019961276.1 or WP_019961722.1 or WP_019962064.1

5. 3-oxoacyl-[acyl-carrier-protein] reductase (n-C6:0) (3OAR60), EC 2.3.1.86
   3-Oxohexanoyl-[acyl-carrier protein] + H+ + Nicotinamide adenine dinucleotide phosphate - reduced ⇌ (R)-3-Hydroxyhexanoyl-[acyl-carrier protein] + Nicotinamide adenine dinucleotide phosphate  (cytosol)
   Genes: WP_019960690.1 or WP_019960925.1 or WP_019961624.1 or WP_019962062.1

6. 3-hydroxyacyl-[acyl-carrier-protein] dehydratase (n-C6:0) (3HAD60), EC 4.2.1.59
   (R)-3-Hydroxyhexanoyl-[acyl-carrier protein] → H2O + Trans-Hex-2-enoyl-[acyl-carrier protein]  (cytosol)
   Genes: WP_019960357.1

7. Enoyl-[acyl-carrier-protein] reductase (NADH) (n-C6:0) (EAR60x), EC 2.3.1.-
   H+ + Nicotinamide adenine dinucleotide - reduced + Trans-Hex-2-enoyl-[acyl-carrier protein] → Hexanoyl-ACP (n-C6:0ACP) + Nicotinamide adenine dinucleotide  (cytosol)
   Genes: WP_019960360.1

8. 3-oxoacyl-[acyl-carrier-protein] synthase (n-C8:0) (3OAS80), EC 2.3.1.86
   H+ + Hexanoyl-ACP (n-C6:0ACP) + Malonyl-[acyl-carrier protein] → 3-Oxooctanoyl-[acyl-carrier protein] + Acyl carrier protein + CO2  (cytosol)
   Genes: WP_019960358.1 or WP_019961276.1 or WP_019961722.1 or WP_019962064.1

9. 3-oxoacyl-[acyl-carrier-protein] reductase (n-C8:0) (3OAR80), EC 2.3.1.86
   3-Oxooctanoyl-[acyl-carrier protein] + H+ + Nicotinamide adenine dinucleotide phosphate - reduced ⇌ (R)-3-Hydroxyoctanoyl-[acyl-carrier protein] + Nicotinamide adenine dinucleotide phosphate  (cytosol)
   Genes: WP_019960690.1 or WP_019960925.1 or WP_019961624.1 or WP_019962062.1

10. 3-hydroxyacyl-[acyl-carrier-protein] dehydratase (n-C8:0) (3HAD80), EC 4.2.1.59
   (R)-3-Hydroxyoctanoyl-[acyl-carrier protein] → H2O + Trans-Oct-2-enoyl-[acyl-carrier protein]  (cytosol)
   Genes: WP_019960357.1

11. Enoyl-[acyl-carrier-protein] reductase (NADH) (n-C8:0) (EAR80x), EC 2.3.1.-
   H+ + Nicotinamide adenine dinucleotide - reduced + Trans-Oct-2-enoyl-[acyl-carrier protein] → Nicotinamide adenine dinucleotide + Octanoyl-ACP (n-C8:0ACP)  (cytosol)
   Genes: WP_019960360.1

12. 3-oxoacyl-[acyl-carrier-protein] synthase (n-C10:0) (3OAS100), EC 2.3.1.86
   H+ + Malonyl-[acyl-carrier protein] + Octanoyl-ACP (n-C8:0ACP) → 3-Oxodecanoyl-[acyl-carrier protein] + Acyl carrier protein + CO2  (cytosol)
   Genes: WP_019960358.1 or WP_019961276.1 or WP_019961722.1 or WP_019962064.1

13. 3-oxoacyl-[acyl-carrier-protein] reductase (n-C10:0) (3OAR100), EC 2.3.1.86
   3-Oxodecanoyl-[acyl-carrier protein] + H+ + Nicotinamide adenine dinucleotide phosphate - reduced ⇌ (R)-3-Hydroxydecanoyl-[acyl-carrier protein] + Nicotinamide adenine dinucleotide phosphate  (cytosol)
   Genes: WP_019960690.1 or WP_019960925.1 or WP_019961624.1 or WP_019962062.1

14. 3-hydroxyacyl-[acyl-carrier-protein] dehydratase (n-C10:0) (3HAD100), EC 4.2.1.59
   (R)-3-Hydroxydecanoyl-[acyl-carrier protein] → H2O + Trans-Dec-2-enoyl-[acyl-carrier protein]  (cytosol)
   Genes: WP_019960357.1

15. Enoyl-[acyl-carrier-protein] reductase (NADH) (n-C10:0) (EAR100x), EC 2.3.1.-
   H+ + Nicotinamide adenine dinucleotide - reduced + Trans-Dec-2-enoyl-[acyl-carrier protein] → Decanoyl-ACP (n-C10:0ACP) + Nicotinamide adenine dinucleotide  (cytosol)
   Genes: WP_019960360.1

16. 3-oxoacyl-[acyl-carrier-protein] synthase (n-C12:0) (3OAS120), EC 2.3.1.86
   Decanoyl-ACP (n-C10:0ACP) + H+ + Malonyl-[acyl-carrier protein] → 3-Oxododecanoyl-[acyl-carrier protein] + Acyl carrier protein + CO2  (cytosol)
   Genes: WP_019960358.1 or WP_019961276.1 or WP_019961722.1 or WP_019962064.1

17. 3-oxoacyl-[acyl-carrier-protein] reductase (n-C12:0) (3OAR120), EC 2.3.1.86
   3-Oxododecanoyl-[acyl-carrier protein] + H+ + Nicotinamide adenine dinucleotide phosphate - reduced ⇌ (R)-3-Hydroxydodecanoyl-[acyl-carrier protein] + Nicotinamide adenine dinucleotide phosphate  (cytosol)
   Genes: WP_019960690.1 or WP_019960925.1 or WP_019961624.1 or WP_019962062.1

18. 3-hydroxyacyl-[acyl-carrier-protein] dehydratase (n-C12:0) (3HAD120), EC 4.2.1.59
   (R)-3-Hydroxydodecanoyl-[acyl-carrier protein] → H2O + Trans-Dodec-2-enoyl-[acyl-carrier protein]  (cytosol)
   Genes: WP_019960357.1

19. Enoyl-[acyl-carrier-protein] reductase (NADH) (n-C12:0) (EAR120x), EC 2.3.1.-
   H+ + Nicotinamide adenine dinucleotide - reduced + Trans-Dodec-2-enoyl-[acyl-carrier protein] → Dodecanoyl-ACP (n-C12:0ACP) + Nicotinamide adenine dinucleotide  (cytosol)
   Genes: WP_019960360.1

20. 3-oxoacyl-[acyl-carrier-protein] synthase (n-C14:0) (3OAS140), EC 2.3.1.86
   Dodecanoyl-ACP (n-C12:0ACP) + H+ + Malonyl-[acyl-carrier protein] → 3-Oxotetradecanoyl-[acyl-carrier protein] + Acyl carrier protein + CO2  (cytosol)
   Genes: WP_019960358.1 or WP_019961276.1 or WP_019961722.1 or WP_019962064.1

21. 3-oxoacyl-[acyl-carrier-protein] reductase (n-C14:0) (3OAR140), EC 2.3.1.86
   3-Oxotetradecanoyl-[acyl-carrier protein] + H+ + Nicotinamide adenine dinucleotide phosphate - reduced ⇌ (R)-3-Hydroxytetradecanoyl-[acyl-carrier protein] + Nicotinamide adenine dinucleotide phosphate  (cytosol)
   Genes: WP_019960690.1 or WP_019960925.1 or WP_019961624.1 or WP_019962062.1

22. 3-hydroxyacyl-[acyl-carrier-protein] dehydratase (n-C14:0) (3HAD140), EC 4.2.1.59
   (R)-3-Hydroxytetradecanoyl-[acyl-carrier protein] → H2O + Trans-Tetradec-2-enoyl-[acyl-carrier protein]  (cytosol)
   Genes: WP_019960357.1

23. Enoyl-[acyl-carrier-protein] reductase (NADH) (n-C14:0) (EAR140x), EC 2.3.1.-
   H+ + Nicotinamide adenine dinucleotide - reduced + Trans-Tetradec-2-enoyl-[acyl-carrier protein] → Myristoyl-ACP (n-C14:0ACP) + Nicotinamide adenine dinucleotide  (cytosol)
   Genes: WP_019960360.1

24. 3-oxoacyl-[acyl-carrier-protein] synthase (n-C16:0) (3OAS160), EC 2.3.1.86
   H+ + Malonyl-[acyl-carrier protein] + Myristoyl-ACP (n-C14:0ACP) → 3-Oxohexadecanoyl-[acyl-carrier protein] + Acyl carrier protein + CO2  (cytosol)
   Genes: WP_019960358.1 or WP_019961276.1 or WP_019961722.1 or WP_019962064.1

25. 3-oxoacyl-[acyl-carrier-protein] reductase (n-C16:0) (3OAR160), EC 2.3.1.86
   3-Oxohexadecanoyl-[acyl-carrier protein] + H+ + Nicotinamide adenine dinucleotide phosphate - reduced ⇌ R-3-hydroxypalmitoyl-[acyl-carrier protein] + Nicotinamide adenine dinucleotide phosphate  (cytosol)
   Genes: WP_019960690.1 or WP_019960925.1 or WP_019961624.1 or WP_019962062.1

26. 3-hydroxyacyl-[acyl-carrier-protein] dehydratase (n-C16:0) (3HAD160), EC 4.2.1.59
   R-3-hydroxypalmitoyl-[acyl-carrier protein] → H2O + Trans-Hexadec-2-enoyl-[acyl-carrier protein]  (cytosol)
   Genes: WP_019960357.1

27. Enoyl-[acyl-carrier-protein] reductase (NADH) (n-C16:0) (EAR160x), EC 1.3.1.9
   H+ + Nicotinamide adenine dinucleotide - reduced + Trans-Hexadec-2-enoyl-[acyl-carrier protein] → Nicotinamide adenine dinucleotide + Palmitoyl-ACP (n-C16:0ACP)  (cytosol)
   Genes: WP_019960360.1

28. 3-oxoacyl-[acyl-carrier-protein] synthase (n-C18:0) (3OAS180), EC 2.3.1.41
   H+ + Malonyl-[acyl-carrier protein] + Palmitoyl-ACP (n-C16:0ACP) → 3-Oxooctadecanoyl-[acyl-carrier protein] + Acyl carrier protein + CO2  (cytosol)
   Genes: WP_019960358.1 or WP_019961276.1 or WP_019961722.1 or WP_019962064.1

29. 3-oxoacyl-[acyl-carrier-protein] reductase (n-C18:0) (3OAR180), EC 1.1.1.100
   3-Oxooctadecanoyl-[acyl-carrier protein] + H+ + Nicotinamide adenine dinucleotide phosphate - reduced ⇌ (R)-3-Hydroxyoctadecanoyl-[acyl-carrier protein] + Nicotinamide adenine dinucleotide phosphate  (cytosol)
   Genes: WP_019960690.1 or WP_019960925.1 or WP_019961624.1 or WP_019962062.1

30. 3-hydroxyacyl-[acyl-carrier-protein] dehydratase (n-C18:0) (3HAD180), EC 4.2.1.61
   (R)-3-Hydroxyoctadecanoyl-[acyl-carrier protein] → H2O + Trans-octadec-2-enoyl-[acyl-carrier protein]  (cytosol)
   Genes: WP_019960357.1

31. Enoyl-[acyl-carrier-protein] reductase (NADH) (n-C18:0) (EAR180x), EC 1.3.1.9
   H+ + Nicotinamide adenine dinucleotide - reduced + Trans-octadec-2-enoyl-[acyl-carrier protein] → Nicotinamide adenine dinucleotide + Octadecanoyl-ACP (n-C18:0ACP)  (cytosol)
   Genes: WP_019960360.1

32. Enoyl-[acyl-carrier-protein] reductase (NADPH) (n-C18:0) (EAR180y), EC 1.3.1.10
   H+ + Nicotinamide adenine dinucleotide phosphate - reduced + Trans-octadec-2-enoyl-[acyl-carrier protein] → Nicotinamide adenine dinucleotide phosphate + Octadecanoyl-ACP (n-C18:0ACP)  (cytosol)
   Genes: WP_019960360.1

33. Acyl-[acyl-carrier-protein] synthetase (n-C14:0) (AACPS1), EC 6.2.1.20
   Acyl carrier protein + ATP + Tetradecanoate (n-C14:0) → AMP + Myristoyl-ACP (n-C14:0ACP) + Diphosphate  (cytosol)
   Genes: WP_019961917.1

34. Acyl-[acyl-carrier-protein] synthetase  (n-C16:0) (AACPS3), EC 6.2.1.20
   Acyl carrier protein + ATP + Hexadecanoate (n-C16:0) → AMP + Palmitoyl-ACP (n-C16:0ACP) + Diphosphate  (cytosol)
   Genes: WP_019961917.1

35. Acyl-[acyl-carrier-protein] synthetase  (n-C16:1) (AACPS4)
   Acyl carrier protein + ATP + Hexadecenoate (n-C16:1) → AMP + Cis-hexadec-9-enoyl-[acyl-carrier protein] (n-C16:1) + Diphosphate  (cytosol)
   Genes: WP_019961917.1

36. 3-oxoacyl-[acyl-carrier-protein] synthase (n-C18:1) (3OAS181), EC 2.3.1.179
   H+ + Cis-hexadec-9-enoyl-[acyl-carrier protein] (n-C16:1) + Malonyl-[acyl-carrier protein] → 3-oxo-cis-vacc-11-enoyl-[acyl-carrier protein] + Acyl carrier protein + CO2  (cytosol)
   Genes: WP_019960358.1 or WP_019961276.1 or WP_019961722.1 or WP_019962064.1

37. 3-oxoacyl-[acyl-carrier-protein] reductase (n-C18:1) (3OAR181), EC 1.1.1.100
   3-oxo-cis-vacc-11-enoyl-[acyl-carrier protein] + H+ + Nicotinamide adenine dinucleotide phosphate - reduced → (R)-3-hydroxy-cis-vacc-11-enoyl-[acyl-carrier protein] + Nicotinamide adenine dinucleotide phosphate  (cytosol)
   Genes: WP_019960690.1 or WP_019960925.1 or WP_019961624.1 or WP_019962062.1

38. 3-hydroxyacyl-[acyl-carrier-protein] dehydratase (n-C18:1) (3HAD181), EC 4.2.1.61
   (R)-3-hydroxy-cis-vacc-11-enoyl-[acyl-carrier protein] → H2O + Trans-3-cis-11-vacceoyl-[acyl-carrier protein]  (cytosol)
   Genes: WP_019960357.1

39. Enoyl-[acyl-carrier-protein] reductase (NADH) (n-C18:1) (EAR181x), EC 1.3.1.9
   H+ + Nicotinamide adenine dinucleotide - reduced + Trans-3-cis-11-vacceoyl-[acyl-carrier protein] → Nicotinamide adenine dinucleotide + Cis-octadec-11-enoyl-[acyl-carrier protein] (n-C18:1)  (cytosol)
   Genes: WP_019960360.1

40. Enoyl-[acyl-carrier-protein] reductase (NADPH) (n-C18:1) (EAR181y), EC 1.3.1.10
   H+ + Nicotinamide adenine dinucleotide phosphate - reduced + Trans-3-cis-11-vacceoyl-[acyl-carrier protein] → Nicotinamide adenine dinucleotide phosphate + Cis-octadec-11-enoyl-[acyl-carrier protein] (n-C18:1)  (cytosol)
   Genes: WP_019960360.1

41. Acyl-[acyl-carrier-protein] synthetase  (n-C18:1) (AACPS5)
   Acyl carrier protein + ATP + Octadecenoate (n-C18:1) → AMP + Cis-octadec-11-enoyl-[acyl-carrier protein] (n-C18:1) + Diphosphate  (cytosol)
   Genes: WP_019961917.1

42. Acyl-[acyl-carrier-protein] synthetase  (n-C18:0) (AACPS6), EC 6.2.1.20
   Acyl carrier protein + ATP + Octadecanoate (n-C18:0) → AMP + Octadecanoyl-ACP (n-C18:0ACP) + Diphosphate  (cytosol)
   Genes: WP_019961917.1

43. Acyl-[acyl-carrier-protein] synthetase  (n-C12:0) (AACPS7), EC 6.2.1.
   Acyl carrier protein + ATP + Dodecanoate (n-C12:0) → AMP + Dodecanoyl-ACP (n-C12:0ACP) + Diphosphate  (cytosol)
   Genes: WP_019961917.1

44. Acyl-[acyl-carrier-protein] synthetase  (n-C10:0) (AACPS8), EC 6.2.1.20
   Acyl carrier protein + ATP + Decanoate (n-C10:0) → AMP + Decanoyl-ACP (n-C10:0ACP) + Diphosphate  (cytosol)
   Genes: WP_019961917.1

45. Acyl-[acyl-carrier-protein] synthetase  (n-C8:0) (AACPS9), EC 6.2.1.
   Acyl carrier protein + ATP + Octanoate (n-C8:0) → AMP + Octanoyl-ACP (n-C8:0ACP) + Diphosphate  (cytosol)
   Genes: WP_019961917.1

46. Enoyl-[acyl-carrier-protein] reductase (NADPH) (n-C16:0) (EAR160y), EC 1.3.1.10
   H+ + Nicotinamide adenine dinucleotide phosphate - reduced + Trans-Hexadec-2-enoyl-[acyl-carrier protein] → Nicotinamide adenine dinucleotide phosphate + Palmitoyl-ACP (n-C16:0ACP)  (cytosol)
   Genes: WP_019960360.1

47. Enoyl-[acyl-carrier-protein] reductase (NADPH) (n-C14:0) (EAR140y), EC 2.3.1.86
   H+ + Nicotinamide adenine dinucleotide phosphate - reduced + Trans-Tetradec-2-enoyl-[acyl-carrier protein] → Myristoyl-ACP (n-C14:0ACP) + Nicotinamide adenine dinucleotide phosphate  (cytosol)
   Genes: WP_019960360.1

48. Enoyl-[acyl-carrier-protein] reductase (NADPH) (n-C12:0) (EAR120y), EC 2.3.1.86
   H+ + Nicotinamide adenine dinucleotide phosphate - reduced + Trans-Dodec-2-enoyl-[acyl-carrier protein] → Dodecanoyl-ACP (n-C12:0ACP) + Nicotinamide adenine dinucleotide phosphate  (cytosol)
   Genes: WP_019960360.1

49. Enoyl-[acyl-carrier-protein] reductase (NADPH) (n-C10:0) (EAR100y), EC 2.3.1.86
   H+ + Nicotinamide adenine dinucleotide phosphate - reduced + Trans-Dec-2-enoyl-[acyl-carrier protein] → Decanoyl-ACP (n-C10:0ACP) + Nicotinamide adenine dinucleotide phosphate  (cytosol)
   Genes: WP_019960360.1

50. Trans-2-decenoyl-ACP isomerase (T2DECAI)
   Trans-Dec-2-enoyl-[acyl-carrier protein] ⇌ Cis-dec-3-enoyl-[acyl-carrier protein] (n-C10:1)  (cytosol)
   Genes: WP_019960357.1

51. 3-oxoacyl-[acyl-carrier-protein] synthase (n-C12:1) (3OAS121), EC 2.3.1.41
   Cis-dec-3-enoyl-[acyl-carrier protein] (n-C10:1) + H+ + Malonyl-[acyl-carrier protein] → 3-oxo-cis-dodec-5-enoyl-[acyl-carrier protein] + Acyl carrier protein + CO2  (cytosol)
   Genes: WP_019960358.1 or WP_019961276.1 or WP_019961722.1 or WP_019962064.1

52. 3-oxoacyl-[acyl-carrier-protein] reductase (n-C12:1) (3OAR121), EC 1.1.1.100
   3-oxo-cis-dodec-5-enoyl-[acyl-carrier protein] + H+ + Nicotinamide adenine dinucleotide phosphate - reduced → (R)-3-hydroxy-cis-dodec-5-enoyl-[acyl-carrier protein] + Nicotinamide adenine dinucleotide phosphate  (cytosol)
   Genes: WP_019960690.1 or WP_019960925.1 or WP_019961624.1 or WP_019962062.1

53. 3-hydroxyacyl-[acyl-carrier-protein] dehydratase (n-C12:1) (3HAD121), EC 4.2.1.61
   (R)-3-hydroxy-cis-dodec-5-enoyl-[acyl-carrier protein] → H2O + Trans-3-cis-5-dodecenoyl-[acyl-carrier protein]  (cytosol)
   Genes: WP_019960357.1

54. Enoyl-[acyl-carrier-protein] reductase (NADH) (n-C12:1) (EAR121x), EC 1.3.1.9
   H+ + Nicotinamide adenine dinucleotide - reduced + Trans-3-cis-5-dodecenoyl-[acyl-carrier protein] → Cis-dodec-5-enoyl-[acyl-carrier protein] (n-C12:1) + Nicotinamide adenine dinucleotide  (cytosol)
   Genes: WP_019960360.1

55. 3-oxoacyl-[acyl-carrier-protein] synthase (n-C14:1) (3OAS141), EC 2.3.1.41
   Cis-dodec-5-enoyl-[acyl-carrier protein] (n-C12:1) + H+ + Malonyl-[acyl-carrier protein] → 3-oxo-cis-myristol-7-eoyl-[acyl-carrier protein] + Acyl carrier protein + CO2  (cytosol)
   Genes: WP_019960358.1 or WP_019961276.1 or WP_019961722.1 or WP_019962064.1

56. 3-oxoacyl-[acyl-carrier-protein] reductase (n-C14:1) (3OAR141), EC 1.1.1.100
   3-oxo-cis-myristol-7-eoyl-[acyl-carrier protein] + H+ + Nicotinamide adenine dinucleotide phosphate - reduced → (R)-3-hydroxy-cis-myristol-7-eoyl-[acyl-carrier protein] + Nicotinamide adenine dinucleotide phosphate  (cytosol)
   Genes: WP_019960690.1 or WP_019960925.1 or WP_019961624.1 or WP_019962062.1

57. 3-hydroxyacyl-[acyl-carrier-protein] dehydratase (n-C14:1) (3HAD141), EC 4.2.1.61
   (R)-3-hydroxy-cis-myristol-7-eoyl-[acyl-carrier protein] → H2O + Trans-3-cis-7-myristoleoyl-[acyl-carrier protein]  (cytosol)
   Genes: WP_019960357.1

58. Enoyl-[acyl-carrier-protein] reductase (NADH) (n-C14:1) (EAR141x), EC 1.3.1.9
   H+ + Nicotinamide adenine dinucleotide - reduced + Trans-3-cis-7-myristoleoyl-[acyl-carrier protein] → Nicotinamide adenine dinucleotide + Cis-tetradec-7-enoyl-[acyl-carrier protein] (n-C14:1)  (cytosol)
   Genes: WP_019960360.1

59. 3-oxoacyl-[acyl-carrier-protein] synthase (n-C16:1) (3OAS161), EC 2.3.1.41
   H+ + Malonyl-[acyl-carrier protein] + Cis-tetradec-7-enoyl-[acyl-carrier protein] (n-C14:1) → 3-oxo-cis-palm-9-eoyl-[acyl-carrier protein] + Acyl carrier protein + CO2  (cytosol)
   Genes: WP_019960358.1 or WP_019961276.1 or WP_019961722.1 or WP_019962064.1

60. 3-oxoacyl-[acyl-carrier-protein] reductase (n-C16:1) (3OAR161), EC 1.1.1.100
   3-oxo-cis-palm-9-eoyl-[acyl-carrier protein] + H+ + Nicotinamide adenine dinucleotide phosphate - reduced → (R)-3-hydroxy-cis-palm-9-eoyl-[acyl-carrier protein] + Nicotinamide adenine dinucleotide phosphate  (cytosol)
   Genes: WP_019960690.1 or WP_019960925.1 or WP_019961624.1 or WP_019962062.1

61. 3-hydroxyacyl-[acyl-carrier-protein] dehydratase (n-C16:1) (3HAD161), EC 4.2.1.61
   (R)-3-hydroxy-cis-palm-9-eoyl-[acyl-carrier protein] → H2O + Trans-3-cis-9-palmitoleoyl-[acyl-carrier protein]  (cytosol)
   Genes: WP_019960357.1

62. Enoyl-[acyl-carrier-protein] reductase (NADH) (n-C16:1) (EAR161x), EC 1.3.1.9
   H+ + Nicotinamide adenine dinucleotide - reduced + Trans-3-cis-9-palmitoleoyl-[acyl-carrier protein] → Cis-hexadec-9-enoyl-[acyl-carrier protein] (n-C16:1) + Nicotinamide adenine dinucleotide  (cytosol)
   Genes: WP_019960360.1

63. Enoyl-[acyl-carrier-protein] reductase (NADPH) (n-C16:1) (EAR161y), EC 1.3.1.10
   H+ + Nicotinamide adenine dinucleotide phosphate - reduced + Trans-3-cis-9-palmitoleoyl-[acyl-carrier protein] → Cis-hexadec-9-enoyl-[acyl-carrier protein] (n-C16:1) + Nicotinamide adenine dinucleotide phosphate  (cytosol)
   Genes: WP_019960360.1

64. Enoyl-[acyl-carrier-protein] reductase (NADPH) (n-C14:1) (EAR141y), EC 1.3.1.10
   H+ + Nicotinamide adenine dinucleotide phosphate - reduced + Trans-3-cis-7-myristoleoyl-[acyl-carrier protein] → Nicotinamide adenine dinucleotide phosphate + Cis-tetradec-7-enoyl-[acyl-carrier protein] (n-C14:1)  (cytosol)
   Genes: WP_019960360.1

65. Enoyl-[acyl-carrier-protein] reductase (NADPH) (n-C12:1) (EAR121y), EC 1.3.1.10
   H+ + Nicotinamide adenine dinucleotide phosphate - reduced + Trans-3-cis-5-dodecenoyl-[acyl-carrier protein] → Cis-dodec-5-enoyl-[acyl-carrier protein] (n-C12:1) + Nicotinamide adenine dinucleotide phosphate  (cytosol)
   Genes: WP_019960360.1

66. Enoyl-[acyl-carrier-protein] reductase (NADPH) (n-C8:0) (EAR80y), EC 2.3.1.86
   H+ + Nicotinamide adenine dinucleotide phosphate - reduced + Trans-Oct-2-enoyl-[acyl-carrier protein] → Nicotinamide adenine dinucleotide phosphate + Octanoyl-ACP (n-C8:0ACP)  (cytosol)
   Genes: WP_019960360.1

67. Enoyl-[acyl-carrier-protein] reductase (NADPH) (n-C6:0) (EAR60y), EC 2.3.1.86
   H+ + Nicotinamide adenine dinucleotide phosphate - reduced + Trans-Hex-2-enoyl-[acyl-carrier protein] → Hexanoyl-ACP (n-C6:0ACP) + Nicotinamide adenine dinucleotide phosphate  (cytosol)
   Genes: WP_019960360.1

68. Enoyl-[acyl-carrier-protein] reductase (NADPH) (n-C4:0) (EAR40y), EC 2.3.1.86
   But-2-enoyl-[acyl-carrier protein] + H+ + Nicotinamide adenine dinucleotide phosphate - reduced → Butyryl-ACP (n-C4:0ACP) + Nicotinamide adenine dinucleotide phosphate  (cytosol)
   Genes: WP_019960360.1

69. D-alanine-D-alanine ligase (reversible) (ALAALAr), EC 6.3.2.4
   2 D-Alanine + ATP ⇌ ADP + D-Alanyl-D-alanine + H+ + Phosphate  (cytosol)
   Genes: WP_083918333.1

70. UDP-N-acetylmuramoyl-L-alanyl-D-glutamyl-meso-2,6-diaminopimeloyl-D-alanyl-D-alanine synthetase (UGMDDS), EC 6.3.2.10
   D-Alanyl-D-alanine + ATP + UDP-N-acetylmuramoyl-L-alanyl-D-gamma-glutamyl-meso-2,6-diaminopimelate → ADP + H+ + Phosphate + UDP-N-acetylmuramoyl-L-alanyl-D-glutamyl-meso-2,6-diaminopimeloyl-D-alanyl-D-alanine  (cytosol)
   Genes: WP_019959709.1

71. Phospho-N-acetylmuramoyl-pentapeptide-transferase (meso-2,6-diaminopimelate) (PAPPT3), EC 2.7.8.13
   Undecaprenyl phosphate + UDP-N-acetylmuramoyl-L-alanyl-D-glutamyl-meso-2,6-diaminopimeloyl-D-alanyl-D-alanine → Undecaprenyl-diphospho-N-acetylmuramoyl-L-alanyl-D-glutamyl-meso-2,6-diaminopimeloyl-D-alanyl-D-alanine + UMP  (cytosol)
   Genes: WP_019959708.1

72. UDP-N-acetylglucosamine-N-acetylmuramyl-(pentapeptide)pyrophosphoryl-undecaprenol N-acetylglucosamine transferase (UAGPT3), EC 2.4.1.227
   UDP-N-acetyl-D-glucosamine + Undecaprenyl-diphospho-N-acetylmuramoyl-L-alanyl-D-glutamyl-meso-2,6-diaminopimeloyl-D-alanyl-D-alanine → H+ + Undecaprenyl-diphospho-N-acetylmuramoyl-(N-acetylglucosamine)-L-ala-D-glu-meso-2,6-diaminopimeloyl-D-ala-D-ala + UDP  (cytosol)
   Genes: WP_019959705.1

73. Fatty-acid-CoA ligase (decanoate transport via vectoral Co-A coupling) (FACOAL100t2pp)
   ATP [cytosol] + Coenzyme A [cytosol] + Decanoate (n-C10:0) [periplasm] + H+ [periplasm] → AMP [cytosol] + Decanoyl-CoA (n-C10:0CoA) [cytosol] + H+ [cytosol] + Diphosphate [cytosol]
   Genes: WP_019961673.1

74. Fatty-acid-CoA thioesterase (decanoate) (FACOAE100), EC 3.1.2.2
   Decanoyl-CoA (n-C10:0CoA) + H2O → Coenzyme A + Decanoate (n-C10:0) + H+  (cytosol)

75. Fatty-acid-CoA ligase (dodecanoate transport via vectoral Co-A coupling) (FACOAL120t2pp)
   ATP [cytosol] + Coenzyme A [cytosol] + Dodecanoate (n-C12:0) [periplasm] + H+ [periplasm] → AMP [cytosol] + Dodecanoyl-CoA (n-C12:0CoA) [cytosol] + H+ [cytosol] + Diphosphate [cytosol]
   Genes: WP_019961673.1

76. Fatty-acid-CoA ligase (tetradecanoate transport via vectoral Co-A coupling) (FACOAL140t2pp)
   ATP [cytosol] + Coenzyme A [cytosol] + H+ [periplasm] + Tetradecanoate (n-C14:0) [periplasm] → AMP [cytosol] + H+ [cytosol] + Diphosphate [cytosol] + Tetradecanoyl-CoA (n-C14:0CoA) [cytosol]
   Genes: WP_019961673.1

77. Fatty-acid-CoA thioesterase (tetradecanoate) (FACOAE140), EC 3.1.2.2
   H2O + Tetradecanoyl-CoA (n-C14:0CoA) → Coenzyme A + H+ + Tetradecanoate (n-C14:0)  (cytosol)
   Genes: WP_019961820.1

78. Fatty-acid-CoA ligase (tetradecenoate transport via vectoral Co-A coupling) (FACOAL141t2pp)
   ATP [cytosol] + Coenzyme A [cytosol] + H+ [periplasm] + Tetradecenoate (n-C14:1) [periplasm] → AMP [cytosol] + H+ [cytosol] + Diphosphate [cytosol] + Tetradecenoyl-CoA (n-C14:1CoA) [cytosol]
   Genes: WP_019961673.1

79. Fatty-acid-CoA thioesterase (tetradecenoate) (FACOAE141)
   H2O + Tetradecenoyl-CoA (n-C14:1CoA) → Coenzyme A + H+ + Tetradecenoate (n-C14:1)  (cytosol)

80. Fatty-acid-CoA ligase (hexadecanoate transport via vectoral Co-A coupling) (FACOAL160t2pp)
   ATP [cytosol] + Coenzyme A [cytosol] + H+ [periplasm] + Hexadecanoate (n-C16:0) [periplasm] → AMP [cytosol] + H+ [cytosol] + Palmitoyl-CoA (n-C16:0CoA) [cytosol] + Diphosphate [cytosol]
   Genes: WP_019961673.1

81. Fatty-acid-CoA thioesterase (hexadecanoate) (FACOAE160), EC 3.1.2.22
   H2O + Palmitoyl-CoA (n-C16:0CoA) → Coenzyme A + H+ + Hexadecanoate (n-C16:0)  (cytosol)
   Genes: WP_019961820.1

82. Fatty-acid-CoA ligase (hexadecenoate transport via vectoral Co-A coupling) (FACOAL161t2pp)
   ATP [cytosol] + Coenzyme A [cytosol] + H+ [periplasm] + Hexadecenoate (n-C16:1) [periplasm] → AMP [cytosol] + H+ [cytosol] + Hexadecenoyl-CoA (n-C16:1CoA) [cytosol] + Diphosphate [cytosol]
   Genes: WP_019961673.1

83. Fatty-acid-CoA thioesterase (hexadecenoate) (FACOAE161)
   H2O + Hexadecenoyl-CoA (n-C16:1CoA) → Coenzyme A + H+ + Hexadecenoate (n-C16:1)  (cytosol)
   Genes: WP_019961820.1

84. Fatty-acid-CoA ligase (octadecanoate transport via vectoral Co-A coupling) (FACOAL180t2pp)
   ATP [cytosol] + Coenzyme A [cytosol] + H+ [periplasm] + Octadecanoate (n-C18:0) [periplasm] → AMP [cytosol] + H+ [cytosol] + Diphosphate [cytosol] + Stearoyl-CoA (n-C18:0CoA) [cytosol]
   Genes: WP_019961673.1

85. Fatty-acid-CoA ligase (octadecenoate transport via vectoral Co-A coupling) (FACOAL181t2pp)
   ATP [cytosol] + Coenzyme A [cytosol] + H+ [periplasm] + Octadecenoate (n-C18:1) [periplasm] → AMP [cytosol] + H+ [cytosol] + Octadecenoyl-CoA (n-C18:1CoA) [cytosol] + Diphosphate [cytosol]
   Genes: WP_019961673.1

86. Fatty-acid-CoA ligase (hexanoate transport via vectoral Co-A coupling) (FACOAL60t2pp)
   ATP [cytosol] + Coenzyme A [cytosol] + H+ [periplasm] + Hexanoate (n-C6:0) [periplasm] → AMP [cytosol] + H+ [cytosol] + Hexanoyl-CoA (n-C6:0CoA) [cytosol] + Diphosphate [cytosol]
   Genes: WP_019961673.1

87. Fatty-acid-CoA ligase (octanoate transport via vectoral Co-A coupling) (FACOAL80t2pp)
   ATP [cytosol] + Coenzyme A [cytosol] + H+ [periplasm] + Octanoate (n-C8:0) [periplasm] → AMP [cytosol] + H+ [cytosol] + Octanoyl-CoA (n-C8:0CoA) [cytosol] + Diphosphate [cytosol]
   Genes: WP_019961673.1

88. Fatty-acid-CoA thioesterase (octanoate) (FACOAE80)
   H2O + Octanoyl-CoA (n-C8:0CoA) → Coenzyme A + H+ + Octanoate (n-C8:0)  (cytosol)

89. Glucosamine-1-phosphate N-acetyltransferase (G1PACT), EC 2.3.1.157
   Acetyl-CoA + D-Glucosamine 1-phosphate → N-Acetyl-D-glucosamine 1-phosphate + Coenzyme A + H+  (cytosol)
   Genes: WP_019961950.1

90. UDP-N-acetylglucosamine diphosphorylase (UAGDP), EC 2.7.7.23
   N-Acetyl-D-glucosamine 1-phosphate + H+ + UTP → Diphosphate + UDP-N-acetyl-D-glucosamine  (cytosol)
   Genes: WP_019961950.1

91. UDP-N-acetylglucosamine 1-carboxyvinyltransferase (UAGCVT), EC 2.5.1.7
   Phosphoenolpyruvate + UDP-N-acetyl-D-glucosamine → Phosphate + UDP-N-acetyl-3-O-(1-carboxyvinyl)-D-glucosamine  (cytosol)
   Genes: WP_019961974.1

92. UDP-N-acetylenolpyruvoylglucosamine reductase (UAPGR), EC 1.3.1.98
   H+ + Nicotinamide adenine dinucleotide phosphate - reduced + UDP-N-acetyl-3-O-(1-carboxyvinyl)-D-glucosamine → Nicotinamide adenine dinucleotide phosphate + UDP-N-acetylmuramate  (cytosol)
   Genes: WP_019959703.1

93. UDP-N-acetylmuramoyl-L-alanine synthetase (UAMAS), EC 6.3.2.8
   L-Alanine + ATP + UDP-N-acetylmuramate → ADP + H+ + Phosphate + UDP-N-acetylmuramoyl-L-alanine  (cytosol)
   Genes: WP_019959704.1

94. UDP-N-acetylmuramoyl-L-alanyl-D-glutamate synthetase (UAMAGS), EC 6.3.2.9
   ATP + D-Glutamate + UDP-N-acetylmuramoyl-L-alanine → ADP + H+ + Phosphate + UDP-N-acetylmuramoyl-L-alanyl-D-glutamate  (cytosol)
   Genes: WP_019959707.1 or WP_019961167.1

95. UDP-N-acetylmuramoyl-L-alanyl-D-glutamyl-meso-2,6-diaminopimelate synthetase (UAAGDS), EC 6.3.2.13
   Meso-2,6-Diaminoheptanedioate + ATP + UDP-N-acetylmuramoyl-L-alanyl-D-glutamate → ADP + H+ + Phosphate + UDP-N-acetylmuramoyl-L-alanyl-D-gamma-glutamyl-meso-2,6-diaminopimelate  (cytosol)
   Genes: WP_019959710.1

96. Alpha-D-glucose cytidylyltransferase (G1PCTYT), EC 2.7.7.33
   CTP + D-Glucose 1-phosphate + H+ ⇌ Diphosphate + CDP-glucose  (cytosol)

97. CDP glucose 4 6 dehydratase (CDPGLC46DH), EC 4.2.1.45
   CDP-glucose → H2O + CDP-4-dehydro-6-deoxy-D-glucose  (cytosol)

98. CDP 4 dehydro 6 deoxyglucose reductase (CDP4D6DGLCRx)
   H+ + Nicotinamide adenine dinucleotide - reduced + CDP-4-dehydro-6-deoxy-D-glucose → H2O + Nicotinamide adenine dinucleotide + CDP-4-dehydro-3-6-dideoxy-D-glucose  (cytosol)

99. CDP abequose synthase (CDPABEQS)
   H+ + Nicotinamide adenine dinucleotide - reduced + CDP-4-dehydro-3-6-dideoxy-D-glucose → Nicotinamide adenine dinucleotide + CDP-abequose  (cytosol)

100. Glucose-1-phosphate thymidylyltransferase (G1PTT), EC 2.7.7.24
   DTTP + D-Glucose 1-phosphate + H+ → DTDPglucose + Diphosphate  (cytosol)
   Genes: WP_019962221.1

101. DTDPglucose 4,6-dehydratase (TDPGDH), EC 4.2.1.46
   DTDPglucose → DTDP-4-dehydro-6-deoxy-D-glucose + H2O  (cytosol)
   Genes: WP_019959642.1 or WP_019960503.1 or WP_019962196.1 or WP_019962223.1

102. DTDP-4-dehydrorhamnose 3,5-epimerase (TDPDRE), EC 5.1.3.13
   DTDP-4-dehydro-6-deoxy-D-glucose → DTDP-4-dehydro-6-deoxy-L-mannose  (cytosol)
   Genes: WP_026354023.1

103. DTDP-4-dehydrorhamnose reductase (TDPDRR), EC 1.1.1.133
   DTDP-4-dehydro-6-deoxy-L-mannose + H+ + Nicotinamide adenine dinucleotide phosphate - reduced → DTDP-L-rhamnose + Nicotinamide adenine dinucleotide phosphate  (cytosol)
   Genes: WP_019962224.1

104. UTP-glucose-1-phosphate uridylyltransferase (irreversible) (GALUi), EC 2.7.7.9
   D-Glucose 1-phosphate + H+ + UTP → Diphosphate + UDPglucose  (cytosol)
   Genes: WP_019960978.1

105. UDPglucose 6-dehydrogenase (UDPGD), EC 1.1.1.22
   H2O + 2 Nicotinamide adenine dinucleotide + UDPglucose → 3 H+ + 2 Nicotinamide adenine dinucleotide - reduced + UDP-D-glucuronate  (cytosol)
   Genes: WP_019962193.1 or WP_019962230.1

106. Glutamine-fructose-6-phosphate transaminase (GF6PTA), EC 2.6.1.16
   D-Fructose 6-phosphate + L-Glutamine → D-Glucosamine 6-phosphate + L-Glutamate  (cytosol)
   Genes: WP_019960170.1 or WP_019960979.1

107. Phosphoglucosamine mutase (PGAMT), EC 5.4.2.10
   D-Glucosamine 1-phosphate ⇌ D-Glucosamine 6-phosphate  (cytosol)
   Genes: WP_019960996.1

108. Glutamate racemase (GLUR), EC 5.1.1.3
   D-Glutamate ⇌ L-Glutamate  (cytosol)

109. Myo-inositol 1-phosphatase (MI1PP), EC 3.1.3.25
   H2O + 1D-myo-Inositol 1-phosphate → Myo-Inositol + Phosphate  (cytosol)
   Genes: WP_019960916.1 or WP_019960969.1

110. O-antigen Acetyl-Transferase (OACT)
   Acetyl-CoA + Undecaprenyl diphosphate galactose-rhamnose-mannose-abequose → Coenzyme A + Undecaprenyl diphosphate galactose-rhamnose-mannose-abequose-acetyl  (cytosol)

111. Undecaprenyl-diphosphatase (UDCPDP)
   H2O + Undecaprenyl diphosphate → H+ + Phosphate + Undecaprenyl phosphate  (cytosol)
   Genes: WP_019960525.1

112. GDP-mannose phyrophosphatase (GDPMNP), EC 3.6.1.21
   GDP-D-mannose + H2O → GMP + 2 H+ + D-Mannose 1-phosphate  (cytosol)

113. Mannose-1-phosphate guanylyltransferase (GDP) (MAN1PT2), EC 2.7.7.22
   GDP + H+ + D-Mannose 1-phosphate → GDP-D-mannose + Phosphate  (cytosol)
   Genes: WP_019962184.1 or WP_083918609.1 or WP_083918621.1